One subsystem of EMBL GEMs Anabaena cylindrica PCC 7122, a genome-scale metabolic model of Anabaena cylindrica PCC 7122: 4 reactions and 8 genes.
The model file names no subsystems; reactions are grouped by the subsystem or pathway that their identifiers have in BiGG, VMH, KEGG or MetaCyc, so a group may be only a fragment of its pathway.

1. Methylglyoxal synthase, EC 4.2.3.3
   Dihydroxyacetone phosphate -> Methylglyoxal + Phosphate  (cytosol)
   Genes: WP_015217190.1 (can also be spontaneous)

2. Aldose reductase (methylglyoxal), EC 1.1.1.-
   H+ + Methylglyoxal + NADPH -> Acetol + NADP+  (cytosol)
   Genes: WP_015213500.1 or WP_015213954.1 or WP_015216464.1

3. Lactoylglutathione lyase, EC 4.4.1.5
   Reduced glutathione + Methylglyoxal -> (R)-S-Lactoylglutathione  (cytosol)
   Genes: WP_015214832.1 or WP_015217218.1

4. Hydroxyacylglutathione hydrolase, EC 3.1.2.6
   H2O + (R)-S-Lactoylglutathione -> Reduced glutathione + H+ + D-Lactate  (cytosol)
   Genes: WP_015214535.1 or WP_015215450.1

Subsystem: Methylglyoxal Metabolism